# Carbohydrate metabolism > sucrose metabolism > biosynthesis > cytosolic phosphoglucose isomerase

Organism: Allium sativum
Source: MapMan bin assignment (PLAZA 5.0)

Genes assigned to this bin (1):
- Asa1G03960

Identifier: 3.1.2.4
Parent bin: Carbohydrate metabolism > sucrose metabolism > biosynthesis
